chorismate biosynthesis I

Organism: Arabidopsis halleri
Source: AhalleriCyc enzyme list, placed on PMN pathways by enzyme name (computationally predicted pathway/genome database)

Identifier: ARO-PWY
Synonyms: aromatic amino acid biosynthesis; shikimate pathway
Pathway class: Chorismate Biosynthesis
Sub-pathways: chorismate biosynthesis from 3-dehydroquinate; 3-dehydroquinate biosynthesis I
Linked pathways: D-erythrose 4-phosphate -> pentose phosphate pathway (non-oxidative branch)
Evidence in the reference record: computational

Summary (from the reference record of this pathway):
Chorismate is an important intermediate that leads to the biosyntrhesis of several essential metabolites, including the aromatic amino acids L-phenylalanine, L-tyrosine and L-tryptophan, vitamins E and K, ubiquinone and certain siderophores [PMID 4200844, 2279393]. In this pathway, which is often referred to as the shikimate pathway, chorismate is synthesized from the central metabolite D-erythrose 4-phosphate. The pathway is found in prokaryotes (mostly bacteria) and several eukaryotes, including ascomycete fungi, apicomplexans, plants and algae [PMID 16963634]. The presence of the pathway in many parasites and pathogens, but not in metazoa, makes it a prime drug target [PMID 17348836]. The broad-spectrum systemic herbicide glyphosate, which is used to kill weeds (known best under the tradename Roundup) is an inhibitor of the enzyme 5-enolpyruvylshikimate-3-phosphate synthase (EC 2.5.1.19), which catalyzes a reaction in the pathway (the condensation of shikimate 3-phosphate and phosphoenolpyruvate to form 5-enolpyruvoyl-shikimate 3-phosphate). The organization and structure of the shikimate pathway enzymes varies between taxonomic groups [PMID 2824247], with a differential distribution of fused genes. In most prokaryotes the seven shikimate pathway enzymes are encoded as separate polypeptides. The plant enzymes (which are nucleus encoded, but assumed to function within the plastid) are also encoded as separate polypeptides, with the exception of AroD and AroE that have fused to a single bifunctional polypeptide. In contrast, all fungi, as well as the apicomplexan Toxoplasma gondii, possess a pentafunctional supergene which includes conserved domains homologous to the genes (in fusion order) AroB, AroA, AroL/K, AroD, and AroE [PMID 2825635, 14711585]. In Escherichia coli, the first reaction in the pathway is catalyzed by three separate enzymes, each of which is subject to feedback inhibition by one of the three amino acids that are synthesized from chorismate - L-phenylalanine, L-tyrosine and L-tryptophan. The enzyme subject to regulation by tryptophan (encoded by aroH) cannot be inhibited more than 60 percent, ensuring that sufficient enzymatic activity is present to permit synthesis of the other four metabolites synthesized from chorismate even in the presence of all three amino acids.

Steps:
[3-dehydroquinate biosynthesis I]
1. phosphoenolpyruvate + D-erythrose 4-phosphate + H2O => 3-deoxy-D-arabino-heptulosonate 7-phosphate + phosphate (EC 2.5.1.54; DAHPSYN-RXN)
   enzyme: 3-deoxy-7-phosphoheptulonate synthase, encoded by Ah7G05830, Ah1G26260, Ah2U02300, Ah7G41600
2. 3-deoxy-D-arabino-heptulosonate 7-phosphate => 3-dehydroquinate + phosphate (EC 4.2.3.4; 3-DEHYDROQUINATE-SYNTHASE-RXN)
   enzyme: 3-dehydroquinate synthase, encoded by Ah8G35620
[chorismate biosynthesis from 3-dehydroquinate]
3. 3-dehydroquinate => H2O + 3-dehydroshikimate (EC 4.2.1.10; 3-DEHYDROQUINATE-DEHYDRATASE-RXN)
   enzyme: 3-dehydroquinate dehydratase, encoded by Ah3G01080
4. H+ + 3-dehydroshikimate + NADPH => shikimate + NADP+ (EC 1.1.1.25; SHIKIMATE-5-DEHYDROGENASE-RXN)
   enzyme: shikimate dehydrogenase, encoded by Ah3G01080
5. shikimate + ATP => H+ + shikimate 3-phosphate + ADP (EC 2.7.1.71; SHIKIMATE-KINASE-RXN)
   enzyme: shikimate kinase, encoded by Ah4G01390, Ah2U01630
6. shikimate 3-phosphate + phosphoenolpyruvate => 5-enolpyruvoyl-shikimate 3-phosphate + phosphate (EC 2.5.1.19; 2.5.1.19-RXN)
   enzyme: 3-phosphoshikimate 1-carboxyvinyltransferase, encoded by Ah4G34680, Ah1G46550
7. 5-enolpyruvoyl-shikimate 3-phosphate => phosphate + chorismate (EC 4.2.3.5; CHORISMATE-SYNTHASE-RXN)
   enzyme: chorismate synthase, encoded by Ah1G38970, Ah1G46540, Ah1G54590

Genes (13): Ah7G05830, Ah1G26260, Ah2U02300, Ah7G41600, Ah8G35620, Ah3G01080, Ah4G01390, Ah2U01630, Ah4G34680, Ah1G46550, Ah1G38970, Ah1G46540, Ah1G54590
